Sphingolipid metabolism in Debaryomyces hansenii CBS767

Class: Lipid metabolism. Proteins placed by automatic annotation (unreviewed entries).

Member: sphingolipid 8-(E)-desaturase (EC 1.14.19.18). Genes: DEHA2G01628g (Q6BJL0)
  an N-acylsphing-4-enine + 2 Fe(II)-[cytochrome b5] + O2 + 2 H(+) = a (4E,8E)-4-sphinga-4,8-dienine ceramide + 2 Fe(III)-[cytochrome b5] + 2 H2O [RHEA:46280]
Member: sphingolipid 4-desaturase (EC 1.14.19.17). Genes: DEHA2G12232g (Q6BIA8)
  an N-acylsphinganine + 2 Fe(II)-[cytochrome b5] + O2 + 2 H(+) = an N-acylsphing-4-enine + 2 Fe(III)-[cytochrome b5] + 2 H2O [RHEA:46544]
Other members. Genes: DEHA2D18018g (Q6BRA0)
